Organism: Streptomyces caeruleatus. Proteins placed by automatic annotation (unreviewed entries).

Other members. Genes: AQJ67_29400 (A0A101TS96)

Pathway: xylan degradation (glycan degradation) in Streptomyces caeruleatus.
